# beta-Alanine metabolism - Dyella terrae
KEGG pathway dta00410
Organism: Dyella terrae (Prokaryotes > Bacteria > other Gammaproteobacteria > Dyella)
Genes are placed on KEGG's reference pathway by orthology. The organism may not use every step.
Class: Metabolism > Metabolism of other amino acids

Reactions:
* Propenoyl-CoA <=> 3-Hydroxypropionyl-CoA. 3-Hydroxypropionyl-CoA <=> Propenoyl-CoA + H2O (R03045, EC 4.2.1.17). Catalysed by 3-hydroxyacyl-CoA dehydrogenase / enoyl-CoA hydratase / 3-hydroxybutyryl-CoA epimerase: DYST_00877.
* beta-Alanine <=> 3-Oxopropanoate. beta-Alanine + 2-Oxoglutarate <=> 3-Oxopropanoate + L-Glutamate (R00908, EC 2.6.1.19). Catalysed by 4-aminobutyrate aminotransferase / (S)-3-amino-2-methylpropionate transaminase / 5-aminovalerate transaminase: DYST_01819.
* beta-Alanine => Pantothenate. ATP + (R)-Pantoate + beta-Alanine <=> AMP + Diphosphate + Pantothenate (R02473, EC 6.3.2.1). Catalysed by pantoate--beta-alanine ligase: DYST_04619.
* L-Aspartate => beta-Alanine. L-Aspartate <=> beta-Alanine + CO2 (R00489, EC 4.1.1.11). Catalysed by aspartate 1-decarboxylase: DYST_04620.
* 3-Aminopropanal => beta-Alanine. 3-Aminopropanal + NAD+ + H2O <=> beta-Alanine + NADH + H+ (R00904, EC 1.2.1.3). Catalysed by aldehyde dehydrogenase (NAD+): DYST_00669, DYST_01095.
* 4-Aminobutyraldehyde => 4-Aminobutanoate. 4-Aminobutyraldehyde + NAD+ + H2O <=> 4-Aminobutanoate + NADH + H+ (R02549, EC 1.2.1.3). Catalysed by aldehyde dehydrogenase (NAD+): DYST_00669, DYST_01095.
